Secondary metabolism > terpenoids > carotenoid biosynthesis > apocarotenoids > class-CCD1 carotenoid cleavage dioxygenase
Saccharum spontaneum, MapMan bin assignment (PLAZA 5.0)

Identifier: 9.1.6.3.1
Parent bin: Secondary metabolism > terpenoids > carotenoid biosynthesis > apocarotenoids

Genes assigned to this bin (4):
Sspon.01G0002380-1A, Sspon.01G0002380-2B, Sspon.01G0002380-3C, Sspon.01G0002380-4D
